Ergosterol biosynthesis in Psilocybe cyanescens

Class: Steroid metabolism. Proteins placed by automatic annotation (unreviewed entries).

Other members. Genes: CVT25_014084 (A0A409VU08)
